Transport, Inner Membrane in Arthrobacter agilis 4041
Subsystem of EMBL GEMs Arthrobacter agilis 4041, a genome-scale metabolic model of Arthrobacter agilis 4041. It holds 116 reactions and 68 genes.
The model file names no subsystems; reactions are grouped by the subsystem or pathway that their identifiers have in BiGG, VMH, KEGG or MetaCyc, so a group may be only a fragment of its pathway.

- 1,2-Diacyl-sn-glycerol (didodecanoyl, n-C12:0) [periplasm] → 1,2-Diacyl-sn-glycerol (didodecanoyl, n-C12:0) [cytosol]. 1,2 diacylglycerol transport via flipping (periplasm to cytoplasm, n-C12:0), no gene assigned.
- 1,2-Diacyl-sn-glycerol (ditetradecanoyl, n-C14:0) [periplasm] → 1,2-Diacyl-sn-glycerol (ditetradecanoyl, n-C14:0) [cytosol]. 1,2 diacylglycerol transport via flipping (periplasm to cytoplasm, n-C14:0), no gene assigned.
- 1,2-Diacyl-sn-glycerol (ditetradec-7-enoyl, n-C14:1) [periplasm] → 1,2-Diacyl-sn-glycerol (ditetradec-7-enoyl, n-C14:1) [cytosol]. 1,2 diacylglycerol transport via flipping (periplasm to cytoplasm, n-C14:1), no gene assigned.
- 1,2-Diacyl-sn-glycerol (dihexadecanoyl, n-C16:0) [periplasm] → 1,2-Diacyl-sn-glycerol (dihexadecanoyl, n-C16:0) [cytosol]. 1,2 diacylglycerol transport via flipping (periplasm to cytoplasm, n-C16:0), no gene assigned.
- 2-hexadec-9-enoyl-sn-glycerol 3-phosphate [periplasm] → 2-hexadec-9-enoyl-sn-glycerol 3-phosphate [cytosol]. 2-Acyl-sn-glycero-3-phosphatidate (n-C16:1) transporter via facilitated diffusion (periplasm), no gene assigned.
- 2-octadec-11-enoyl-sn-glycerol 3-phosphate [periplasm] → 2-octadec-11-enoyl-sn-glycerol 3-phosphate [cytosol]. 2-Acyl-sn-glycero-3-phosphatidate (n-C18:1) transporter via facilitated diffusion (periplasm), no gene assigned.
- 2-Acyl-sn-glycero-3-phosphoethanolamine (n-C12:0) [periplasm] → 2-Acyl-sn-glycero-3-phosphoethanolamine (n-C12:0) [cytosol]. 2-Acyl-sn-glycero-3-phosphoethanolamine (n-C12:0) transporter via facilitated diffusion (periplasm), no gene assigned.
- 2-Acyl-sn-glycero-3-phosphoethanolamine (n-C14:0) [periplasm] → 2-Acyl-sn-glycero-3-phosphoethanolamine (n-C14:0) [cytosol]. 2-Acyl-sn-glycero-3-phosphoethanolamine (n-C14:0) transporter via facilitated diffusion (periplasm), no gene assigned.
- 2-Acyl-sn-glycero-3-phosphoethanolamine (n-C14:1) [periplasm] → 2-Acyl-sn-glycero-3-phosphoethanolamine (n-C14:1) [cytosol]. 2-Acyl-sn-glycero-3-phosphoethanolamine (n-C14:1) transporter via facilitated diffusion (periplasm), no gene assigned.
- 2-Acyl-sn-glycero-3-phosphoethanolamine (n-C16:1) [periplasm] → 2-Acyl-sn-glycero-3-phosphoethanolamine (n-C16:1) [cytosol]. 2-Acyl-sn-glycero-3-phosphoethanolamine (n-C16:1) transporter via facilitated diffusion (periplasm), no gene assigned.
- 2-Acyl-sn-glycero-3-phosphoethanolamine (n-C18:0) [periplasm] → 2-Acyl-sn-glycero-3-phosphoethanolamine (n-C18:0) [cytosol]. 2-Acyl-sn-glycero-3-phosphoethanolamine (n-C18:0) transporter via facilitated diffusion (periplasm), no gene assigned.
- 2-Acyl-sn-glycero-3-phosphoethanolamine (n-C18:1) [periplasm] → 2-Acyl-sn-glycero-3-phosphoethanolamine (n-C18:1) [cytosol]. 2-Acyl-sn-glycero-3-phosphoethanolamine (n-C18:1) transporter via facilitated diffusion (periplasm), no gene assigned.
- 2-Acyl-sn-glycero-3-phosphoglycerol (n-C12:0) [periplasm] → 2-Acyl-sn-glycero-3-phosphoglycerol (n-C12:0) [cytosol]. 2-Acyl-sn-glycero-3-phosphoglycerol (n-C12:0) transporter via facilitated diffusion (periplasm), no gene assigned.
- 2-Acyl-sn-glycero-3-phosphoglycerol (n-C14:0) [periplasm] → 2-Acyl-sn-glycero-3-phosphoglycerol (n-C14:0) [cytosol]. 2-Acyl-sn-glycero-3-phosphoglycerol (n-C14:0) transporter via facilitated diffusion (periplasm), no gene assigned.
- 2-Acyl-sn-glycero-3-phosphoglycerol (n-C16:1) [periplasm] → 2-Acyl-sn-glycero-3-phosphoglycerol (n-C16:1) [cytosol]. 2-Acyl-sn-glycero-3-phosphoglycerol (n-C16:1) transporter via facilitated diffusion (periplasm), no gene assigned.
- 2-Acyl-sn-glycero-3-phosphoglycerol (n-C18:0) [periplasm] → 2-Acyl-sn-glycero-3-phosphoglycerol (n-C18:0) [cytosol]. 2-Acyl-sn-glycero-3-phosphoglycerol (n-C18:0) transporter via facilitated diffusion (periplasm), no gene assigned.
- 2-Acyl-sn-glycero-3-phosphoglycerol (n-C18:1) [periplasm] → 2-Acyl-sn-glycero-3-phosphoglycerol (n-C18:1) [cytosol]. 2-Acyl-sn-glycero-3-phosphoglycerol (n-C18:1) transporter via facilitated diffusion (periplasm), no gene assigned.
- H+ [periplasm] + 2-Dehydro-D-gluconate [periplasm] → H+ [cytosol] + 2-Dehydro-D-gluconate [cytosol]. 2DHGLCNkt tpp, no gene assigned.
- H+ [periplasm] + 4-Hydroxyphenylacetate [periplasm] → H+ [cytosol] + 4-Hydroxyphenylacetate [cytosol]. 4 hydroxyphenylacetate transport in via proton symport periplasm, encoded by WP_087073644.1 or WP_087074186.1 or WP_087075701.1.
- 5-Dehydro-D-gluconate [periplasm] + H+ [periplasm] ⇌ 5-Dehydro-D-gluconate [cytosol] + H+ [cytosol]. 5-Dehydro-D-gluconate transport via proton symport, reversible (periplasm), encoded by WP_087071617.1.
- Acetate [periplasm] + H+ [periplasm] ⇌ Acetate [cytosol] + H+ [cytosol]. Acetate reversible transport via proton symport (periplasm), no gene assigned.
- Acetate [periplasm] + Sodium [periplasm] ⇌ Acetate [cytosol] + Sodium [cytosol]. Na+/Acetate symport (periplasm), encoded by WP_087072200.1.
- Adenosine [periplasm] + H+ [periplasm] ⇌ Adenosine [cytosol] + H+ [cytosol]. Adenosine transport in via proton symport (periplasm), no gene assigned.
- ATP [cytosol] + H2O [cytosol] + L-Alanine [periplasm] → ADP [cytosol] + L-Alanine [cytosol] + H+ [cytosol] + Phosphate [cytosol]. L-alanine transport via ABC system (periplasm), encoded by WP_087074873.1 and WP_087074875.1 and WP_087074877.1 and WP_087074881.1 and WP_087075542.1.
- ATP [cytosol] + H2O [cytosol] + D-Alanyl-D-alanine [periplasm] → ADP [cytosol] + D-Alanyl-D-alanine [cytosol] + H+ [cytosol] + Phosphate [cytosol]. D-alanyl-D-alanine (DalaDala) transport via ABC system (periplasm), encoded by WP_087072476.1 and WP_087072478.1 and WP_087074517.1 and WP_087074519.1 and WP_087077220.1.
- L-Alanine [periplasm] + H+ [periplasm] → L-Alanine [cytosol] + H+ [cytosol]. L-alanine transport in via proton symport (periplasm), encoded by WP_087074206.1.
- ATP [cytosol] + H2O [cytosol] + L-Arginine [periplasm] → ADP [cytosol] + L-Arginine [cytosol] + H+ [cytosol] + Phosphate [cytosol]. L-arginine transport via ABC system (periplasm) (EC 3.6.3.21), encoded by WP_087071803.1 and WP_087075090.1.
- L-Asparagine [periplasm] + H+ [periplasm] ⇌ L-Asparagine [cytosol] + H+ [cytosol]. L-asparagine reversible transport via proton symport (periplasm), encoded by WP_087073855.1.
- Beta-Alanine [periplasm] + H+ [periplasm] → Beta-Alanine [cytosol] + H+ [cytosol]. Beta-alanine transport in via proton symport (periplasm), encoded by WP_087074206.1.
- H+ [periplasm] + Benzyl alcohol [periplasm] → H+ [cytosol] + Benzyl alcohol [cytosol]. Benzyl alcohol transport in via proton symport (periplasm), no gene assigned.
- Phosphoenolpyruvate [cytosol] + Cellobiose [extracellular space] → Pyruvate [cytosol] + 6pgg c [cytosol]. Cellobiose transport via PEPPyr PTS, no gene assigned.
- ATP [cytosol] + H2O [cytosol] + Cys-Gly [periplasm] → ADP [cytosol] + Cys-Gly [cytosol] + H+ [cytosol] + Phosphate [cytosol]. L-Cysteinylglycine (Cys-Gly) transport via ABC system (periplasm), encoded by WP_087072476.1 and WP_087072478.1 and WP_087074517.1 and WP_087074519.1 and WP_087077220.1.
- ATP [cytosol] + H2O [cytosol] + L-Cysteine [periplasm] → ADP [cytosol] + L-Cysteine [cytosol] + H+ [cytosol] + Phosphate [cytosol]. L-cysteine uptake via ABC system (periplasm) (EC 3.6.3.21), encoded by WP_087071803.1 and WP_087072626.1 and WP_087075567.1.
- Cytidine [periplasm] + H+ [periplasm] ⇌ Cytidine [cytosol] + H+ [cytosol]. Cytidine transport in via proton symport (periplasm), no gene assigned.
- D-Alanine [periplasm] + H+ [periplasm] → D-Alanine [cytosol] + H+ [cytosol]. D-alanine transport in via proton symport (periplasm), encoded by WP_087074206.1.
- H+ [periplasm] + D-Serine [periplasm] → H+ [cytosol] + D-Serine [cytosol]. D-serine transport in via proton symport (periplasm), encoded by WP_087074206.1.
- ATP [cytosol] + H2O [cytosol] + Ethanesulfonate [periplasm] → ADP [cytosol] + Ethanesulfonate [cytosol] + H+ [cytosol] + Phosphate [cytosol]. Ethanesulfonate transport via ABC system (periplasm), encoded by WP_087072809.1 and WP_087072811.1 and WP_087072813.1.
- ATP [cytosol] + CoA [cytosol] + H+ [periplasm] + Isobutyrate [periplasm] → AMP [cytosol] + H+ [cytosol] + Diphosphate [cytosol] + Isobutyryl-CoA [cytosol]. Fatty-acid--CoA ligase (isobutanoate transport via vectoral Co-A coupling), encoded by WP_087071919.1.
- ATP [cytosol] + CoA [cytosol] + Butyrate (n-C4:0) [periplasm] + H+ [periplasm] → AMP [cytosol] + Butanoyl-CoA [cytosol] + H+ [cytosol] + Diphosphate [cytosol]. Fatty-acid--CoA ligase (butanoate transport via vectoral Co-A coupling), encoded by WP_087071919.1.
- Fe2+ [cytosol] + H+ [periplasm] + Potassium [periplasm] → H+ [cytosol] + Potassium [cytosol] + Fe2+ [periplasm]. Iron(II) transport out via antiport (periplasm), no gene assigned.
- GTP [cytosol] + H2O [cytosol] + Fe3+ [periplasm] → Fe3+ [cytosol] + GDP [cytosol] + H+ [cytosol] + Phosphate [cytosol]. Iron (III) transport via ABC system (GTP) (periplasm), encoded by WP_087076598.1.
- Fructoselysine [periplasm] + H+ [periplasm] → Fructoselysine [cytosol] + H+ [cytosol]. Fructoselysine transport via proton symport (periplasm), encoded by WP_087074029.1.
- D-Fructuronate [periplasm] + H+ [periplasm] ⇌ D-Fructuronate [cytosol] + H+ [cytosol]. D-fructuronate transport via proton symport, reversible (periplasm), no gene assigned.
- ATP [cytosol] + H2O [cytosol] + Sn-Glycero-3-phosphoethanolamine [periplasm] → ADP [cytosol] + Sn-Glycero-3-phosphoethanolamine [cytosol] + H+ [cytosol] + Phosphate [cytosol]. Sn-glycerol-3-phosphoethanolamine transport via ABC system (periplasm), no gene assigned.
- ATP [cytosol] + H2O [cytosol] + D-Galactose [periplasm] → ADP [cytosol] + D-Galactose [cytosol] + H+ [cytosol] + Phosphate [cytosol]. D-galactose transport via ABC system (periplasm) (EC 3.6.3.17), encoded by (WP_087074034.1 and WP_087074036.1 and WP_087074038.1 and WP_087074649.1) or (WP_087074034.1 and WP_087074036.1 and WP_087074649.1 and WP_087076672.1).
- D-Galactose [periplasm] + H+ [periplasm] → D-Galactose [cytosol] + H+ [cytosol]. D-galactose transport in via proton symport (periplasm), encoded by WP_087071718.1.
- D-Galacturonate [periplasm] + H+ [periplasm] ⇌ D-Galacturonate [cytosol] + H+ [cytosol]. D-galacturonate transport via proton symport, reversible (periplasm), encoded by WP_087071579.1.
- D-Gluconate [periplasm] + H+ [periplasm] ⇌ D-Gluconate [cytosol] + H+ [cytosol]. D-gluconate transport via proton symport, reversible (periplasm), encoded by WP_087071617.1.
- D-Glucose [periplasm] + H+ [periplasm] → D-Glucose [cytosol] + H+ [cytosol]. D-glucose transport in via proton symport (periplasm), encoded by WP_087071718.1 or WP_087072091.1.
- D-Glucuronate [periplasm] + H+ [periplasm] ⇌ D-Glucuronate [cytosol] + H+ [cytosol]. D-glucuronate transport via proton symport, reversible (periplasm), encoded by WP_087071579.1.
- Glycolate [periplasm] + Sodium [periplasm] → Glycolate [cytosol] + Sodium [cytosol]. Glycolate transport via sodium symport (periplasm), encoded by WP_087072200.1.
- Glycerol [cytosol] ⇌ Glycerol [periplasm]. Glycerol transport via channel (periplasm), spontaneous (no gene).
- Glycine [periplasm] + H+ [periplasm] → Glycine [cytosol] + H+ [cytosol]. Glycine transport in via proton symport (periplasm), encoded by WP_087074206.1.
- Guanine [periplasm] + H+ [periplasm] → Guanine [cytosol] + H+ [cytosol]. Guanine transport in via proton symport (periplasm), encoded by WP_087072717.1.
- H2O [periplasm] ⇌ H2O [cytosol]. H2O transport via diffusion (periplasm), encoded by WP_087076198.1 (can also be spontaneous).
- H+ [periplasm] + Hexanoate (n-C6:0) [periplasm] ⇌ H+ [cytosol] + Hexanoate (n-C6:0) [cytosol]. Hexanoate transport via proton symport, reversible (periplasm), no gene assigned.
- ATP [cytosol] + H2O [cytosol] + L-Histidine [periplasm] → ADP [cytosol] + H+ [cytosol] + L-Histidine [cytosol] + Phosphate [cytosol]. L-histidine transport via ABC system (periplasm) (EC 3.6.3.21), encoded by (WP_087071803.1 and WP_087075090.1) or (WP_087074873.1 and WP_087074875.1 and WP_087074877.1 and WP_087074881.1 and WP_087075542.1).
- 3-(3-hydroxy-phenyl)propionate [periplasm] + H+ [periplasm] ⇌ 3-(3-hydroxy-phenyl)propionate [cytosol] + H+ [cytosol]. 3-(3-hydroxyphenyl)propionate transport via proton symport, reversible (periplasm), encoded by WP_087071569.1 or WP_087071664.1.
- H+ [periplasm] + Hypoxanthine [periplasm] → H+ [cytosol] + Hypoxanthine [cytosol]. Hypoxanthine transport in via proton symport (periplasm), encoded by WP_087072717.1.
- H+ [periplasm] + L-Idonate [periplasm] ⇌ H+ [cytosol] + L-Idonate [cytosol]. L-idonate transport via proton symport, reversible (periplasm) (EC 3.6.3), encoded by WP_087071617.1.
- ATP [cytosol] + H2O [cytosol] + Isethionic acid [periplasm] → ADP [cytosol] + H+ [cytosol] + Isethionic acid [cytosol] + Phosphate [cytosol]. Isethionate transport via ABC system (periplasm), encoded by WP_087072809.1 and WP_087072811.1 and WP_087072813.1.
- Lactose [cytosol] + H+ [periplasm] → H+ [cytosol] + Lactose [periplasm]. Lactose transport via proton aniport (periplasm), encoded by WP_087072171.1 or WP_087072692.1.
- ATP [cytosol] + H2O [cytosol] + L-Leucine [periplasm] → ADP [cytosol] + H+ [cytosol] + L-Leucine [cytosol] + Phosphate [cytosol]. L-leucine transport via ABC system (periplasm), encoded by WP_087074873.1 and WP_087074875.1 and WP_087074877.1 and WP_087074881.1 and WP_087075542.1.
- H+ [periplasm] + L-Leucine [periplasm] ⇌ H+ [cytosol] + L-Leucine [cytosol]. L-leucine reversible transport via proton symport (periplasm), no gene assigned.
- ATP [cytosol] + H2O [cytosol] + L-Lysine [periplasm] → ADP [cytosol] + H+ [cytosol] + L-Lysine [cytosol] + Phosphate [cytosol]. L-lysine transport via ABC system (periplasm) (EC 3.6.3.21), encoded by WP_087071803.1 and WP_087075090.1.
- Phosphoenolpyruvate [cytosol] + D-Mannitol [periplasm] → D-Mannitol 1-phosphate [cytosol] + Pyruvate [cytosol]. Mannitol transport via PEP:Pyr PTS (periplasm), encoded by WP_087072265.1 and WP_087076734.1.
- H+ [periplasm] + Mn2+ [periplasm] → H+ [cytosol] + Mn2+ [cytosol]. Manganese (Mn+2) transport in via proton symport (periplasm), encoded by WP_087076353.1 and WP_087076355.1 and WP_087076357.1.
- ATP [cytosol] + H2O [cytosol] + Methanesulfonate [periplasm] → ADP [cytosol] + H+ [cytosol] + Methanesulfonate [cytosol] + Phosphate [cytosol]. Methanesulfonate transport via ABC system (periplasm), encoded by WP_087072809.1 and WP_087072811.1 and WP_087072813.1.
- ATP [cytosol] + H2O [cytosol] + 1,2-didodecanoyl-sn-glycerol 3-phosphate [cytosol] → ADP [cytosol] + H+ [cytosol] + Phosphate [cytosol] + 1,2-didodecanoyl-sn-glycerol 3-phosphate [periplasm]. Phosphatidate transport via ABC system (n-C12:0, periplasm), encoded by WP_087074502.1 or WP_087075451.1.
- ATP [cytosol] + H2O [cytosol] + 1,2-ditetradecanoyl-sn-glycerol 3-phosphate [cytosol] → ADP [cytosol] + H+ [cytosol] + Phosphate [cytosol] + 1,2-ditetradecanoyl-sn-glycerol 3-phosphate [periplasm]. Phosphatidate transport via ABC system (n-C14:0, periplasm), encoded by WP_087074502.1 or WP_087075451.1.
- ATP [cytosol] + H2O [cytosol] + 1,2-dihexadecanoyl-sn-glycerol 3-phosphate [cytosol] → ADP [cytosol] + H+ [cytosol] + Phosphate [cytosol] + 1,2-dihexadecanoyl-sn-glycerol 3-phosphate [periplasm]. Phosphatidate transport via ABC system (n-C16:0, periplasm), encoded by WP_087074502.1 or WP_087075451.1.
- ATP [cytosol] + H2O [cytosol] + 1,2-dihexadec-9-enoyl-sn-glycerol 3-phosphate [cytosol] → ADP [cytosol] + H+ [cytosol] + Phosphate [cytosol] + 1,2-dihexadec-9-enoyl-sn-glycerol 3-phosphate [periplasm]. Phosphatidate transport via ABC system (n-C16:1, periplasm), encoded by WP_087074502.1 or WP_087075451.1.
- ATP [cytosol] + H2O [cytosol] + 1,2-dioctadecanoyl-sn-glycerol 3-phosphate [cytosol] → ADP [cytosol] + H+ [cytosol] + Phosphate [cytosol] + 1,2-dioctadecanoyl-sn-glycerol 3-phosphate [periplasm]. Phosphatidate transport via ABC system (n-C18:0, periplasm), encoded by WP_087074502.1 or WP_087075451.1.
- ATP [cytosol] + H2O [cytosol] + 1,2-dioctadec-11-enoyl-sn-glycerol 3-phosphate [cytosol] → ADP [cytosol] + H+ [cytosol] + Phosphate [cytosol] + 1,2-dioctadec-11-enoyl-sn-glycerol 3-phosphate [periplasm]. Phosphatidate transport via ABC system (n-C18:1, periplasm), encoded by WP_087074502.1 or WP_087075451.1.
- H+ [periplasm] + Phenylacetaldehyde [periplasm] ⇌ H+ [cytosol] + Phenylacetaldehyde [cytosol]. Phenylacetaldehyde reversible transport via proton symport (periplasm), no gene assigned.
- Sodium [periplasm] + Phenylacetic acid [periplasm] ⇌ Sodium [cytosol] + Phenylacetic acid [cytosol]. Phenylacetic acid transport via sodium symport MSF, encoded by WP_087072200.1.
- ATP [cytosol] + H2O [cytosol] + Phosphatidylethanolamine (didodecanoyl, n-C12:0) [cytosol] → ADP [cytosol] + H+ [cytosol] + Phosphate [cytosol] + Phosphatidylethanolamine (didodecanoyl, n-C12:0) [periplasm]. Phosphatidylethanolamine transport via ABC system (n-C12:0, periplasm), encoded by WP_087074502.1 or WP_087075451.1 or WP_087076686.1.
- ATP [cytosol] + H2O [cytosol] + Phosphatidylethanolamine (ditetradecanoyl, n-C14:0) [cytosol] → ADP [cytosol] + H+ [cytosol] + Phosphate [cytosol] + Phosphatidylethanolamine (ditetradecanoyl, n-C14:0) [periplasm]. Phosphatidylethanolamine transport via ABC system (n-C14:0, periplasm), encoded by WP_087074502.1 or WP_087075451.1.
- ATP [cytosol] + H2O [cytosol] + Phosphatidylethanolamine (ditetradec-7-enoyl, n-C14:1) [cytosol] → ADP [cytosol] + H+ [cytosol] + Phosphate [cytosol] + Phosphatidylethanolamine (ditetradec-7-enoyl, n-C14:1) [periplasm]. Phosphatidylethanolamine transport via ABC system (n-C14:1, periplasm), encoded by WP_087074502.1 or WP_087075451.1.
- ATP [cytosol] + H2O [cytosol] + Phosphatidylethanolamine (dihexadecanoyl, n-C16:0) [cytosol] → ADP [cytosol] + H+ [cytosol] + Phosphate [cytosol] + Phosphatidylethanolamine (dihexadecanoyl, n-C16:0) [periplasm]. Phosphatidylethanolamine transport via ABC system (n-C16:0, periplasm), encoded by WP_087074502.1 or WP_087075451.1 or WP_087076686.1.
- ATP [cytosol] + H2O [cytosol] + Phosphatidylethanolamine (dihexadec-9enoyl, n-C16:1) [cytosol] → ADP [cytosol] + H+ [cytosol] + Phosphate [cytosol] + Phosphatidylethanolamine (dihexadec-9enoyl, n-C16:1) [periplasm]. Phosphatidylethanolamine transport via ABC system (n-C16:1, periplasm), encoded by WP_087074502.1 or WP_087075451.1 or WP_087076686.1.
- ATP [cytosol] + H2O [cytosol] + Phosphatidylethanolamine (dioctadecanoyl, n-C18:0) [cytosol] → ADP [cytosol] + H+ [cytosol] + Phosphate [cytosol] + Phosphatidylethanolamine (dioctadecanoyl, n-C18:0) [periplasm]. Phosphatidylethanolamine transport via ABC system (n-C18:0, periplasm), encoded by WP_087074502.1 or WP_087075451.1 or WP_087076686.1.
- ATP [cytosol] + H2O [cytosol] + Phosphatidylethanolamine (dioctadec-11-enoyl, n-C18:1) [cytosol] → ADP [cytosol] + H+ [cytosol] + Phosphate [cytosol] + Phosphatidylethanolamine (dioctadec-11-enoyl, n-C18:1) [periplasm]. Phosphatidylethanolamine transport via ABC system (n-C18:1, periplasm), encoded by WP_087074502.1 or WP_087075451.1 or WP_087076686.1.
- ATP [cytosol] + H2O [cytosol] + Phosphatidylglycerol (didodecanoyl, n-C12:0) [cytosol] → ADP [cytosol] + H+ [cytosol] + Phosphate [cytosol] + Phosphatidylglycerol (didodecanoyl, n-C12:0) [periplasm]. Phosphatidylglycerol transport via ABC system (n-C12:0, periplasm), encoded by WP_087074502.1 or WP_087075451.1.
- ATP [cytosol] + H2O [cytosol] + Phosphatidylglycerol (ditetradecanoyl, n-C14:0) [cytosol] → ADP [cytosol] + H+ [cytosol] + Phosphate [cytosol] + Phosphatidylglycerol (ditetradecanoyl, n-C14:0) [periplasm]. Phosphatidylglycerol transport via ABC system (n-C14:0, periplasm), encoded by WP_087074502.1 or WP_087075451.1.
- ATP [cytosol] + H2O [cytosol] + Phosphatidylglycerol (ditetradec-7-enoyl, n-C14:1) [cytosol] → ADP [cytosol] + H+ [cytosol] + Phosphate [cytosol] + Phosphatidylglycerol (ditetradec-7-enoyl, n-C14:1) [periplasm]. Phosphatidylglycerol transport via ABC system (n-C14:1, periplasm), encoded by WP_087074502.1 or WP_087075451.1.
- ATP [cytosol] + H2O [cytosol] + Phosphatidylglycerol (dihexadecanoyl, n-C16:0) [cytosol] → ADP [cytosol] + H+ [cytosol] + Phosphate [cytosol] + Phosphatidylglycerol (dihexadecanoyl, n-C16:0) [periplasm]. Phosphatidylglycerol transport via ABC system (n-C16:0, periplasm), encoded by WP_087074502.1 or WP_087075451.1.
- ATP [cytosol] + H2O [cytosol] + Phosphatidylglycerol (dihexadec-9-enoyl, n-C16:1) [cytosol] → ADP [cytosol] + H+ [cytosol] + Phosphate [cytosol] + Phosphatidylglycerol (dihexadec-9-enoyl, n-C16:1) [periplasm]. Phosphatidylglycerol transport via ABC system (n-C16:1, periplasm), encoded by WP_087074502.1 or WP_087075451.1.
- ATP [cytosol] + H2O [cytosol] + Phosphatidylglycerol (dioctadecanoyl, n-C18:0) [cytosol] → ADP [cytosol] + H+ [cytosol] + Phosphate [cytosol] + Phosphatidylglycerol (dioctadecanoyl, n-C18:0) [periplasm]. Phosphatidylglycerol transport via ABC system (n-C18:0, periplasm), encoded by WP_087074502.1 or WP_087075451.1.
- ATP [cytosol] + H2O [cytosol] + Phosphatidylglycerol (dioctadec-11-enoyl, n-C18:1) [cytosol] → ADP [cytosol] + H+ [cytosol] + Phosphate [cytosol] + Phosphatidylglycerol (dioctadec-11-enoyl, n-C18:1) [periplasm]. Phosphatidylglycerol transport via ABC system (n-C18:1, periplasm), encoded by WP_087074502.1 or WP_087075451.1.
- ATP [cytosol] + H2O [cytosol] + Phosphatidylglycerophosphate (dihexadecanoyl, n-C16:0) [cytosol] → ADP [cytosol] + H+ [cytosol] + Phosphate [cytosol] + Phosphatidylglycerophosphate (dihexadecanoyl, n-C16:0) [periplasm]. Phosphatidylglycerophosphate transport via ABC system (n-C16:0, periplasm), encoded by WP_087074502.1 or WP_087075451.1 or WP_087076686.1.
- ATP [cytosol] + H2O [cytosol] + Protoheme [cytosol] → ADP [cytosol] + H+ [cytosol] + Phosphate [cytosol] + Protoheme [periplasm]. Protoheme transport via ABC system (periplasm) (EC 3.6.3.41), no gene assigned.
- ATP [cytosol] + H2O [cytosol] + L-Proline [periplasm] → ADP [cytosol] + H+ [cytosol] + Phosphate [cytosol] + L-Proline [cytosol]. L-proline transport via ABC system (periplasm), encoded by WP_087074873.1 and WP_087074875.1 and WP_087074877.1 and WP_087074881.1 and WP_087075542.1.
- ATP [cytosol] + H2O [cytosol] + L-Prolinylglycine [periplasm] → ADP [cytosol] + H+ [cytosol] + Phosphate [cytosol] + L-Prolinylglycine [cytosol]. L-Prolinylglycine (Pro-Gly) transport via ABC system (periplasm), encoded by WP_087072476.1 and WP_087072478.1 and WP_087074517.1 and WP_087074519.1 and WP_087077220.1.
- ATP [cytosol] + H2O [cytosol] + Putrescine [periplasm] → ADP [cytosol] + H+ [cytosol] + Phosphate [cytosol] + Putrescine [cytosol]. Putrescine transport via ABC system (periplasm) (EC 3.6.3.31), encoded by WP_087073503.1 and WP_087073505.1 and WP_087073507.1 and WP_087073509.1.
- H+ [periplasm] + Putrescine [periplasm] → H+ [cytosol] + Putrescine [cytosol]. Putrescine transport in via proton symport, encoded by WP_087075259.1.
- ATP [cytosol] + H2O [cytosol] + D-Ribose [periplasm] → ADP [cytosol] + H+ [cytosol] + Phosphate [cytosol] + D-Ribose [cytosol]. D-ribose transport via ABC system (periplasm) (EC 3.6.3.17), encoded by WP_087072750.1 or (WP_087071565.1 and WP_087072612.1 and WP_087072619.1) or (WP_087074036.1 and WP_087074038.1 and WP_087074649.1) or (WP_087074034.1 and WP_087074036.1 and WP_087074038.1 and WP_087074649.1) or (WP_087074034.1 and WP_087074036.1 and WP_087074649.1 and WP_087076672.1).
- ATP [cytosol] + H2O [cytosol] + Salmochelin-S4 [cytosol] → ADP [cytosol] + H+ [cytosol] + Phosphate [cytosol] + Salmochelin-S4 [periplasm]. Salmochelin S4 transport via ABC system periplasm, encoded by WP_087074502.1.
- H+ [periplasm] + Shikimate [periplasm] → H+ [cytosol] + Shikimate [cytosol]. Shikimate transport in via proton symport (periplasm), encoded by WP_087071722.1 or WP_087075096.1.
- ATP [cytosol] + H2O [cytosol] + Spermidine [periplasm] → ADP [cytosol] + H+ [cytosol] + Phosphate [cytosol] + Spermidine [cytosol]. Spermidine transport via ABC system (periplasm) (EC 3.6.3.31), encoded by WP_087073503.1 and WP_087073505.1 and WP_087073507.1 and WP_087073509.1.
- ATP [cytosol] + H2O [cytosol] + Taurine [periplasm] → ADP [cytosol] + H+ [cytosol] + Phosphate [cytosol] + Taurine [cytosol]. Taurine transport via ABC system (periplasm) (EC 3.6.3.36), encoded by WP_087072809.1 and WP_087072811.1 and WP_087072813.1.
- H+ [periplasm] + 4-Hydroxybenzoate [periplasm] ⇌ 4-Hydroxybenzoate [cytosol] + H+ [cytosol]. UHBZ1t LPAREN pp RPAREN, encoded by WP_087071569.1.
- H+ [periplasm] + Uracil [periplasm] → H+ [cytosol] + Uracil [cytosol]. Uracil transport in via proton symport (periplasm), encoded by WP_087072317.1.
- H+ [periplasm] + Uridine [periplasm] ⇌ H+ [cytosol] + Uridine [cytosol]. Uridine transport in via proton symport (periplasm), no gene assigned.
- L-Arabinose [periplasm] + H+ [periplasm] ⇌ L-Arabinose [cytosol] + H+ [cytosol]. L-arabinose transport via proton symport (periplasm), encoded by WP_087071788.1.
- L-Arabinose [cytosol] + H+ [periplasm] → H+ [cytosol] + L-Arabinose [periplasm]. L-arabinose transport via proton antiport (periplasm), encoded by WP_087072171.1 or WP_087072692.1.
- H+ [periplasm] + Arsenate [periplasm] ⇌ Arsenate [cytosol] + H+ [cytosol]. Arsenate reversible transport via symport (periplasm), encoded by WP_087072490.1.
- Arsenate [cytosol] + Sodium [periplasm] → Sodium [cytosol] + Arsenate [periplasm]. Arsenate transporter via sodium antiport (periplasm), no gene assigned.
- H+ [periplasm] + D Arabinose [periplasm] → H+ [cytosol] + D Arabinose [cytosol]. D-arabinose transport via proton symport (periplasm), encoded by WP_087071788.1.
- H+ [periplasm] + D Arabinose [cytosol] → H+ [cytosol] + D Arabinose [periplasm]. D-arabinose transport via proton antiport (periplasm), encoded by WP_087072651.1 or WP_087072692.1.
- ATP [cytosol] + Reduced glutathione [cytosol] + H2O [cytosol] → ADP [cytosol] + H+ [cytosol] + Phosphate [cytosol] + Reduced glutathione [periplasm]. Glutathione export via ABC system (cytoplasm to periplasm), no gene assigned.
- ATP [cytosol] + H2O [cytosol] + Reduced glutathione [periplasm] → ADP [cytosol] + Reduced glutathione [cytosol] + H+ [cytosol] + Phosphate [cytosol]. Reduced glutathione via ABC system (periplasm), encoded by WP_087074519.1 and WP_087075280.1 and WP_087075282.1 and WP_087076582.1.
- H+ [periplasm] + Melibiose [periplasm] → H+ [cytosol] + Melibiose [cytosol]. Melibiose transport in via symport (periplasm), no gene assigned.
- Melibiose [cytosol] + H+ [periplasm] → H+ [cytosol] + Melibiose [periplasm]. Melibiose transport in via antiport (periplasm), encoded by WP_087072171.1 or WP_087072692.1.
- L-Threonine [cytosol] + H+ [periplasm] → H+ [cytosol] + L-Threonine [periplasm]. L-threonine efflux transport via proton antiport (periplasm), encoded by WP_087073555.1.
- H+ [periplasm] + L-Threonine [periplasm] ⇌ H+ [cytosol] + L-Threonine [cytosol]. L-threonine reversible transport via proton symport (periplasm), no gene assigned.